A KEGG organism pathway
Organism: Curtobacterium pomorum (Prokaryotes > Bacteria > Actinomycetota > Curtobacterium)
Genes are placed on KEGG's reference pathway by orthology. The organism may not use every step.
Only part of this genome's gene assignments is listed here.

Reaction sequence 1 (genes listed for only part of it)
1. D-Ribulose 5-phosphate + Formaldehyde <=> D-arabino-Hex-3-ulose 6-phosphate (R05338, EC 4.1.2.43). Catalysed by 3-hexulose-6-phosphate synthase: hxlA (ACGH48_18005).
2. D-arabino-Hex-3-ulose 6-phosphate <=> D-Fructose 6-phosphate (R05339, EC 5.3.1.27). Catalysed by 6-phospho-3-hexuloisomerase: hxlB (ACGH48_18010).
3. D-Fructose 6-phosphate => D-Fructose 1,6-bisphosphate. Reaction R00756.
4. D-Fructose 1,6-bisphosphate <=> D-Glyceraldehyde 3-phosphate. Reaction R01068.

Reaction sequence 2 (genes listed for only part of it)
1. 3-Phospho-D-glycerate => 3-Phosphonooxypyruvate. Reaction R01513.
2. 3-Phosphonooxypyruvate => O-Phospho-L-serine. O-Phospho-L-serine + 2-Oxoglutarate <=> 3-Phosphonooxypyruvate + L-Glutamate (R04173, EC 2.6.1.52). Catalysed by phosphoserine aminotransferase: serC (ACGH48_16500).
3. O-Phospho-L-serine => L-Serine. O-Phospho-L-serine + H2O <=> L-Serine + Orthophosphate (R00582, EC 3.1.3.3). Catalysed by phosphoserine phosphatase: serB (ACGH48_10460).

Further reactions
  Acetyl phosphate <=> Acetyl-CoA. Acetyl-CoA + Orthophosphate <=> CoA + Acetyl phosphate (R00230, EC 2.3.1.8). Catalysed by phosphate acetyltransferase: pta (ACGH48_13095).
  D-Fructose 1,6-bisphosphate => D-Fructose 6-phosphate. D-Fructose 1,6-bisphosphate + H2O <=> D-Fructose 6-phosphate + Orthophosphate (R00762, EC 3.1.3.11). Catalysed by fructose-1,6-bisphosphatase II: glpX (ACGH48_04785).

This pathway is Methane metabolism - Curtobacterium pomorum.
KEGG pathway cpom00680
Class: Metabolism > Energy metabolism

Methane is metabolized principally by methanotrophs and methanogens in the global carbon cycle. Methanotrophs consume methane as the only source of carbon, while methanogens produce methane as a metabolic byproduct. Methylotrophs, which are microorganisms that can obtain energy for growth by oxidizing one-carbon compounds, such as methanol and methane, are situated between methanotrophs and methanogens. Methanogens can obtain energy for growth by converting a limited number of substrates to methane under anaerobic conditions. Three types of methanogenic pathways are known: CO2 to methane, methanol to methane, and acetate to methane. Methanogens use 2-mercaptoethanesulfonate (CoM; coenzyme M) as the terminal methyl carrier in methanogenesis and have four enzymes for CoM biosynthesis. Coenzyme B-Coenzyme M heterodisulfide reductase (Hdr), requiring for the final reaction steps of methanogenic pathway, is divided into two types: cytoplasmic HdrABC in most methanogens and membrane-bound HdrED in Methanosarcina species. In methanotrophs and methyltrophs methane is oxidized to form formaldehyde, which is at the diverging point for further oxidation to CO2 for energy source and assimilation for biosynthesis. There are three pathways that convert formaldehyde to C2 or C3 compounds: serine pathway, ribulose monophosphate pathway, and xylulose monophosphate pathway. The first two pathways are found in prokaryotes and the third is found in yeast. As a special case of methylotrophs, various amines can be used as carbon sources in trimethylamine metabolism.

Modules complete in this genome
  Formaldehyde assimilation, ribulose monophosphate pathway (M00345)
